Chloroalkane and chloroalkene degradation - Sulfitobacter sp. SK012
KEGG pathway sulz00625
Organism: Sulfitobacter sp. SK012 (Prokaryotes > Bacteria > Alphaproteobacteria > Sulfitobacter)
The steps and any description are KEGG's general ones. This genome's genes are matched to them by orthology.
Class: Metabolism > Xenobiotics biodegradation and metabolism

[Reactions]
1,2-Dichloroethane => 2-Chloroethanol. 1,2-Dichloroethane + H2O <=> 2-Chloroethanol + Hydrochloric acid (R05284, EC 3.8.1.5). Catalysed by haloalkane dehalogenase: C1J03_08160.
Chloroacetaldehyde => Chloroacetic acid. Chloroacetaldehyde + NAD+ + H2O <=> Chloroacetic acid + NADH + H+ (R05286, EC 1.2.1.3). Catalysed by aldehyde dehydrogenase (NAD+): C1J03_24855, C1J03_21545, C1J03_02090, C1J03_21010.
Chloroacetic acid => Glycolate. Chloroacetic acid + H2O <=> Glycolate + Hydrochloric acid (R05287, EC 3.8.1.2, 3.8.1.3). Catalysed by 2-haloacid dehalogenase: C1J03_01680, C1J03_05005; haloacetate dehalogenase: C1J03_11050, C1J03_13380.
trans-1,3-Dichloropropene => trans-3-Chloro-2-propene-1-ol. trans-1,3-Dichloropropene + H2O <=> trans-3-Chloro-2-propene-1-ol + Hydrochloric acid (R05367, EC 3.8.1.5). Catalysed by haloalkane dehalogenase: C1J03_08160.
trans-3-Chloro-2-propene-1-ol => trans-3-Chloroallyl aldehyde. trans-3-Chloro-2-propene-1-ol + NAD+ <=> trans-3-Chloroallyl aldehyde + NADH + H+ (R05233, EC 1.1.1.1). Catalysed by S-(hydroxymethyl)glutathione dehydrogenase / alcohol dehydrogenase: C1J03_17665.
trans-3-Chloroallyl aldehyde => trans-3-Chloroacrylic acid. trans-3-Chloroallyl aldehyde + H2O <=> trans-3-Chloroacrylic acid + 2 H+ (R05237, EC 1.2.1.3). Catalysed by aldehyde dehydrogenase (NAD+): C1J03_24855, C1J03_21545, C1J03_02090, C1J03_21010.
cis-1,3-Dichloropropene => cis-3-Chloro-2-propene-1-ol. cis-1,3-Dichloropropene + H2O <=> cis-3-Chloro-2-propene-1-ol + Hydrochloric acid (R05368, EC 3.8.1.5). Catalysed by haloalkane dehalogenase: C1J03_08160.
cis-3-Chloro-2-propene-1-ol => cis-3-Chloroallyl aldehyde. cis-3-Chloro-2-propene-1-ol + NAD+ <=> cis-3-Chloroallyl aldehyde + NADH + H+ (R05234, EC 1.1.1.1). Catalysed by S-(hydroxymethyl)glutathione dehydrogenase / alcohol dehydrogenase: C1J03_17665.
cis-3-Chloroallyl aldehyde => cis-3-Chloroacrylic acid. cis-3-Chloroallyl aldehyde + H2O <=> cis-3-Chloroacrylic acid + 2 H+ (R05238, EC 1.2.1.3). Catalysed by aldehyde dehydrogenase (NAD+): C1J03_24855, C1J03_21545, C1J03_02090, C1J03_21010.
